Lysine metabolism in Marinospirillum insulare DSM 21763
Subsystem of EMBL GEMs Marinospirillum insulare DSM 21763, a genome-scale metabolic model of Marinospirillum insulare DSM 21763. It holds 16 reactions and 7 genes.
The model file names no subsystems; reactions are grouped by the subsystem or pathway that their identifiers have in BiGG, VMH, KEGG or MetaCyc, so a group may be only a fragment of its pathway.

1. Lysine oxygenase (LYSMO), EC 1.13.12.2
   L-Lysine + O2 => CO2 + H+ + H2O + 5-Aminopentanamide  (cytosol)

2. APENTAMAH, EC 3.5.1.30
   H2O + 5-Aminopentanamide => 5-Aminopentanoate + Ammonia  (cytosol)

3. 5-aminopentanoate:2-oxoglutarate aminotransferase (APTNAT), EC 2.6.1.48
   2-Oxoglutarate + 5-Aminopentanoate <=> L-Glutamate + 5-Oxopentanoate  (cytosol)

4. 2 aminoadipate transaminase (AATA), EC 2.6.1.39
   L-Glutamate + 2 Oxoadipate <=> 2-Oxoglutarate + L 2 Aminoadipate  (cytosol)

5. Glutarate-semialdehyde:NAD+ oxidoreductase (OXPTNDH), EC 1.2.1.20
   H2O + NAD+ + 5-Oxopentanoate => 2 H+ + NADH + Glutarate  (cytosol)
   Genes: WP_027848657.1 or WP_027850368.1 or WP_027850762.1

6. Glutaryl-CoA synthetase (GLCOAS), EC 6.2.1.6
   ATP + CoA + Glutarate => ADP + Phosphate + Glutaryl-CoA  (cytosol)
   Genes: WP_027851408.1

7. Glutaryl-CoA dehydrogenase (citosol) (GLUTCOADHc), EC 1.3.99.7
   FAD + H+ + Glutaryl-CoA => Crotonoyl-CoA + CO2 + FADH2  (cytosol)
   Genes: WP_027851665.1

8. Lysine racemase (LYSRC), EC 5.1.1.9
   L-Lysine <=> D-Lysine  (cytosol)

9. D Lysinepyruvate aminotransferase (DLYSPYRAT)
   Pyruvate + D-Lysine <=> D-Alanine + 6-Amino-2-oxohexanoate  (cytosol)

10. PPD2CSPp spontaneous cyclization reaction (AOXHEXCYCL)
   6-Amino-2-oxohexanoate <=> H2O + Delta1-Piperideine-2-carboxylate  (cytosol)

11. L PipecolateNADP 2 oxidoreductase (1PPDCRc), EC 1.5.1.21
   H+ + NADPH + Delta1-Piperideine-2-carboxylate => NADP+ + L-Pipecolate  (cytosol)

12. L Pipecolateoxygen 1 6 oxidoreductase (LPCOXc), EC 1.5.3.7
   O2 + L-Pipecolate => H+ + Hydrogen peroxide + 2,3,4,5-Tetrahydropyridine-2-carboxylate  (cytosol)

13. AAPSAS (AADSACYCL), EC 1.2.1.31, 1.4.1.18
   H+ + H2O + 2,3,4,5-Tetrahydropyridine-2-carboxylate <=> L 2 Aminoadipate 6 semialdehyde  (cytosol)

14. L-aminoadipate-semialdehyde dehydrogenase (NADH) (AASAD3), EC 1.2.1.31
   H2O + NAD+ + L 2 Aminoadipate 6 semialdehyde => 2 H+ + NADH + L 2 Aminoadipate  (cytosol)

15. 2 Oxoadipatelipoamde 2 oxidoreductase decarboxylating and acceptor succinylating (OXOADLR), EC 1.2.4.2
   H+ + 2 Oxoadipate + Lipoamide => CO2 + S-Glutaryldihydrolipoamide  (cytosol)
   Genes: WP_027851411.1

16. Glutaryl CoAdihydrolipoamide S succinyltransferase (GLCOASYNT), EC 2.3.1.61
   CoA + S-Glutaryldihydrolipoamide => Dihydrolipoamide + Glutaryl-CoA  (cytosol)
   Genes: WP_027851412.1

Genes: WP_027851408.1, WP_027851412.1, WP_027851665.1, WP_027851411.1, WP_027848657.1, WP_027850368.1, WP_027850762.1